Organism: Candidatus Nitrosoglobus terrae TAO100, genome GCF_002356115.1 (Gammaproteobacteria); 4 of 11 orthologous groups of one pathway present.

- SsnA, Cytosine deaminase (COG0402; EC 3.5.4.1): TAO_RS03510 (WP_096526641.1, 447 aa)
- PyrR, Uracil phosphoribosyltransferase (COG2065; EC 2.4.2.9): TAO_RS00735 (WP_096526174.1, 176 aa)
- NrdB, Ribonucleotide reductase beta subunit (COG0208; EC 1.17.4.1): TAO_RS07960 (WP_096527405.1, 409 aa)
- NrdA, Ribonucleotide reductase alpha subunit (COG0209; EC 1.17.4.1): TAO_RS07955 (WP_096527404.1, 959 aa)
Not found in this genome: Cdd (COG0295), Upp (COG0035), Udk (COG0572), DeoA (COG0213), Tdk (COG1435), Udp (COG2820), URH1 (COG1957)

Pathway or system: Pyrimidine salvage.
